# Protein processing in endoplasmic reticulum - Lipotes vexillifer (Yangtze River dolphin)
KEGG pathway lve04141
Organism: Lipotes vexillifer (Yangtze River dolphin) (Eukaryotes > Animals > Mammals > Artiodactyla)
Projected from a reference pathway through KEGG orthologs, so not all of it need apply to this organism.
Class: Genetic Information Processing > Folding, sorting and degradation

[Interactions and regulation (reference wiring, genes placed by orthology)]
  SEC31B/SEC31A/103075696 [SEC13] binds SEC23B group (SEC23B, SEC23A, SEC24C, SEC24B, SEC24A, SEC24D) and SAR1B/SAR1A.
  PREB activates SAR1B/SAR1A.
  ERO1A/ERO1B activates P4HB group (P4HB, PDIA4, PDIA6, ERP29, TXNDC5).
  BCAP31 binds the complex of SSR1 group (SSR1, SSR2, SSR3, SSR4, 103083155 [SSR3]) + SEC61A1 group (SEC61A1, SEC61A2, SEC61B, SEC61G, 103079854 [SEC61A]).
  UBXN4 group (UBXN4, UBXN1, UBXN2A, UBXN6, UBXN8, NSFL1C, 103091178 [UBXN2A]) binds VCP.
  NPLOC4 binds VCP and UFD1.
  EIF2AK3 phosphorylates EIF2S1.
  EIF2AK3 activates NFE2L2.
  EIF2S1 activates ATF4.
  ATF4 activates DDIT3 and PPP1R15A.
  PPP1R15A inhibits EIF2S1 by dephosphorylation.
  DDIT3 inhibits BCL2.
  NFE2L2 activates DDIT3.
  WFS1 inhibits ATF6B.
  ATF6B activates DDIT3.
  ERN1 activates TRAF2.
  MAP2K7 activates MAPK10/MAPK8/MAPK9.
  BCL2 inhibits BAX/BAK1.
  BAX/BAK1 activates CAPN1/CAPN2.
  CAPN1/CAPN2 activates 103079424 [CASP12].

[Genes]
  103077705: dolichyl-diphosphooligosaccharide---protein glycosyltransferase subunit 4 [K00730]
  OST4 (103085495): dolichyl-diphosphooligosaccharide---protein glycosyltransferase subunit 4 [K00730]
  MOGS (103084054): mannosyl-oligosaccharide glucosidase [K01228; EC 3.2.1.106]
  MAN1C1 (103070296): mannosyl-oligosaccharide 1,2-alpha-mannosidase IC [K01230; EC 3.2.1.113]
  MAN1A2 (103087206): mannosyl-oligosaccharide 1,2-alpha-mannosidase IB [K01230; EC 3.2.1.113]
  MAN1A1 (103087551): mannosyl-oligosaccharide 1,2-alpha-mannosidase IA [K01230; EC 3.2.1.113]
  CAPN1 (103069107): calpain-1 catalytic subunit isoform X1 [K01367; EC 3.4.22.52]
  NGLY1 (103081982): peptide-N(4)-(N-acetyl-beta- glucosaminyl)asparagine amidase isoform X1 [K01456; EC 3.5.1.52]
  BAX (103084066): apoptosis regulator BAX isoform X1 [K02159]
  BCL2 (103077294): apoptosis regulator Bcl-2 [K02161]
  SKP1 (103074429): LOW QUALITY PROTEIN: S-phase kinase-associated protein 1 [K03094]
  103090703: S-phase kinase-associated protein 1-like [K03094]
  TRAF2 (103088738): TNF receptor-associated factor 2 [K03173; EC 2.3.2.27]
  EIF2S1 (103070796): eukaryotic translation initiation factor 2 subunit 1 [K03237]
  103073518: heat shock 70 kDa protein 1B-like [K03283]
  HSPA1A (103073792): heat shock 70 kDa protein 1B-like [K03283]
  HSPA1L (103074069): LOW QUALITY PROTEIN: heat shock 70 kDa protein 1-like [K03283]
  103074840: heat shock cognate 71 kDa protein-like [K03283]
  HSPA8 (103080218): LOW QUALITY PROTEIN: heat shock 70kDa protein 8 [K03283]
  CUL1 (103070988): cullin-1 isoform X1 [K03347]
  CAPN2 (103080579): calpain-2 catalytic subunit [K03853; EC 3.4.22.53]
  RBX1 (103090829): E3 ubiquitin-protein ligase RBX1 [K03868; EC 2.3.2.32]
  HSP90AB1 (103068450): heat shock protein HSP 90-beta isoform X1 [K04079]
  HSP90AA1 (103087641): heat shock protein HSP 90-alpha [K04079]
  ATF4 (103083306): cyclic AMP-dependent transcription factor ATF-4 [K04374]
  MAP2K7 (103091499): dual specificity mitogen-activated protein kinase kinase 7 isoform X1 [K04431; EC 2.7.12.2]
  MAPK10 (103078792): mitogen-activated protein kinase 10 isoform X1 [K04440; EC 2.7.11.24]
  MAPK8 (103084630): mitogen-activated protein kinase 8 isoform X1 [K04440; EC 2.7.11.24]
  MAPK9 (103087676): mitogen-activated protein kinase 9 isoform X1 [K04440; EC 2.7.11.24]
  DDIT3 (103069139): DNA damage-inducible transcript 3 protein isoform X1 [K04452]
  UBQLN1 (103073828): ubiquilin-1 isoform X1 [K04523]
  UBQLN3 (103077548): LOW QUALITY PROTEIN: ubiquilin-3-like [K04523]
  UBQLN4 (103082952): ubiquilin-4 [K04523]
  UBQLN2 (103090368): ubiquilin-2-like isoform X1 [K04523]
  UBE2J2 (103086221): ubiquitin-conjugating enzyme E2 J2 isoform X1 [K04554; EC 2.3.2.23]
  UBE2G2 (103080017): ubiquitin-conjugating enzyme E2 G2 [K04555; EC 2.3.2.23]
  PRKN (103072488): E3 ubiquitin-protein ligase parkin [K04556; EC 2.3.2.31]
  SSR4 (103091569): translocon-associated protein subunit delta isoform X1 [K04571]
  103079424: LOW QUALITY PROTEIN: caspase-12-like [K04741; EC 3.4.22.-]
  GANAB (103078015): neutral alpha-glucosidase AB isoform X1 [K05546; EC 3.2.1.207]
  NFE2L2 (103071090): nuclear factor erythroid 2-related factor 2 isoform X1 [K05638]
  UBE2D3 (103069582): ubiquitin-conjugating enzyme E2 D3 isoform X1 [K06689; EC 2.3.2.23]
  UBE2D2 (103072417): ubiquitin-conjugating enzyme E2 D2 [K06689; EC 2.3.2.23]
  UBE2D1 (103080615): ubiquitin-conjugating enzyme E2 D1 isoform X1 [K06689; EC 2.3.2.23]
  STT3A (103073153): dolichyl-diphosphooligosaccharide--protein glycosyltransferase subunit STT3A isoform X1 [K07151; EC 2.4.99.18]
  STT3B (103073836): dolichyl-diphosphooligosaccharide--protein glycosyltransferase subunit STT3B [K07151; EC 2.4.99.18]
  SEC61G (103071678): protein transport protein Sec61 subunit gamma [K07342]
  MBTPS2 (103072780): membrane-bound transcription factor site-2 protease [K07765; EC 3.4.24.85]
  SAR1B (103076466): GTP-binding protein SAR1b [K07953; EC 3.6.5.-]
  SAR1A (103082939): GTP-binding protein SAR1a [K07953; EC 3.6.5.-]
  CANX (103085293): calnexin isoform X1 [K08054]
  PDIA3 (103079172): protein disulfide-isomerase A3 [K08056; EC 5.3.4.1]
  CALR (103082644): calreticulin [K08057]
  PRKCSH (103068459): protein kinase C substrate 80K-H [K08288]
  MBTPS1 (103091271): membrane-bound transcription factor site-1 protease [K08653; EC 3.4.21.112]
  ERN1 (103088377): LOW QUALITY PROTEIN: serine/threonine-protein kinase/endoribonuclease IRE1 [K08852; EC 2.7.11.1, 3.1.26.-]
  EIF2AK3 (103068759): eukaryotic translation initiation factor 2-alpha kinase 3 isoform X1 [K08860; EC 2.7.11.1]
  ATF6B (103069101): cyclic AMP-dependent transcription factor ATF-6 beta isoform X1 [K09049]
  SEC61B (103071399): protein transport protein Sec61 subunit beta [K09481]
  HSPA4L (103068931): heat shock protein 110kDa [K09485]
  HSPH1 (103068943): heat shock protein 110kDa [K09485]
  HYOU1 (103086363): hypoxia up-regulated 1 [K09486]
  HSP90B1 (103081131): endoplasmin [K09487]
  HSPA5 (103072929): 78 kDa glucose-regulated protein [K09490; EC 5.6.1.10]
  103069303: dnaJ homolog subfamily A member 1-like [K09502]
  DNAJA1 (103085833): dnaJ homolog subfamily A member 1 [K09502]
  DNAJA2 (103082559): DnaJ homolog subfamily A member 2 [K09503]
  DNAJB1 (103071170): dnaJ homolog subfamily B member 1 [K09507]
  DNAJB2 (103072329): DnaJ homolog subfamily B member 2 [K09508]
  DNAJB11 (103068870): DnaJ homolog subfamily B member 11 [K09517]
  DNAJB12 (103071656): DnaJ homolog subfamily B member 12 [K09518]
  DNAJC1 (103072568): DnaJ homolog subfamily C member 1 [K09521]
  DNAJC3 (103072000): dnaJ homolog subfamily C member 3 [K09523]
  DNAJC5B (103079456): DnaJ homolog subfamily C member 5 [K09525]
  DNAJC5 (103081791): DnaJ homolog subfamily C member 5 [K09525]
  DNAJC5G (103086340): DnaJ homolog subfamily C member 5 [K09525]
  DNAJC10 (103074501): dnaJ homolog subfamily C member 10 [K09530; EC 1.8.4.-]
  SEC63 (103082888): translocation protein SEC63 [K09540]
  CRYAA (103083387): crystallin, alpha A [K09541]
  CRYAB (103090860): crystallin, alpha B [K09542]
  BAG1 (103089390): BAG family molecular chaperone regulator 1 [K09555]
  BAG2 (103087723): BCL2-associated athanogene 2 [K09556]
  STUB1 (103080023): E3 ubiquitin-protein ligase CHIP [K09561; EC 2.3.2.27]
  HSPBP1 (103082458): hsp70-interacting protein [K09562]
  P4HB (103082782): protein disulfide-isomerase [K09580; EC 5.3.4.1]
  PDIA4 (103069350): protein disulfide-isomerase A4 [K09582; EC 5.3.4.1]
  PDIA6 (103082851): protein disulfide-isomerase A6 [K09584; EC 5.3.4.1]
  ERP29 (103090717): endoplasmic reticulum resident protein 29 isoform X1 [K09586]
  LMAN1 (103083827): protein ERGIC-53 [K10080]
  LMAN1L (103081167): lectin, mannose-binding 1-like [K10081]
  LMAN2 (103080874): vesicular integral-membrane protein VIP36 [K10082]
  EDEM1 (103080208): ER degradation enhancer, mannosidase alpha-like 1 [K10084]
  EDEM2 (103086214): ER degradation enhancer, mannosidase alpha-like 2 [K10085]
  EDEM3 (103084394): ER degradation enhancer, mannosidase alpha-like 3 [K10086]
  OS9 (103086220): protein OS-9 [K10088]
  FBXO2 (103077482): F-box only protein 2 [K10099]
  FBXO6 (103084160): F-box only protein 6 [K10100]
  UBE2G1 (103069736): ubiquitin-conjugating enzyme E2 G1 [K10575; EC 2.3.2.23]
  UBE2J1 (103085565): ubiquitin-conjugating enzyme E2 J1 [K10578; EC 2.3.2.23]
  UBE4B (103071504): ubiquitin conjugation factor E4 B isoform X1 [K10597; EC 2.3.2.27]
  SYVN1 (103070029): E3 ubiquitin-protein ligase synoviolin [K10601; EC 2.3.2.27]
  AMFR (103068455): E3 ubiquitin-protein ligase AMFR [K10636; EC 2.3.2.36]
  MARCHF6 (103070555): E3 ubiquitin-protein ligase MARCH6 isoform X1 [K10661; EC 2.3.2.27]
  RNF185 (103088359): E3 ubiquitin-protein ligase RNF185 isoform X1 [K10666; EC 2.3.2.27]
  RNF5 (103089180): E3 ubiquitin-protein ligase RNF5 [K10666; EC 2.3.2.27]
  RAD23B (103074718): UV excision repair protein RAD23 [K10839]
  RAD23A (103082006): UV excision repair protein RAD23 [K10839]
  ERO1A (103070399): ERO1-like protein alpha [K10950; EC 1.8.4.-]
  103079854: protein transport protein Sec61 subunit alpha isoform 2-like [K10956]
  SEC61A1 (103086204): protein transport protein Sec61 subunit alpha isoform 1 isoform X1 [K10956]
  SEC61A2 (103088812): protein transport protein Sec61 subunit alpha isoform 2 isoform X1 [K10956]
  ERO1B (103081576): ERO1-like protein beta [K10976; EC 1.8.4.-]
  DERL1 (103082043): Derlin-1 [K11519]
  UGGT2 (103072549): UDP-glucose:glycoprotein glucosyltransferase [K11718; EC 2.4.1.-]
  UGGT1 (103085536): UDP-glucose:glycoprotein glucosyltransferase [K11718; EC 2.4.1.-]
  ATXN3 (103080677): ataxin-3 isoform X1 [K11863; EC 3.4.22.-]
  SEC62 (103080525): translocation protein SEC62 [K12275]
  RPN1 (103088130): dolichyl-diphosphooligosaccharide---protein glycosyltransferase subunit 1 (ribophorin I) [K12666]
  RPN2 (103073072): dolichyl-diphosphooligosaccharide---protein glycosyltransferase subunit 2 (ribophorin II) [K12667]
  DAD1 (103079823): dolichyl-diphosphooligosaccharide---protein glycosyltransferase subunit DAD1/OST2 [K12668]
  DDOST (103069838): dolichyl-diphosphooligosaccharide---protein glycosyltransferase subunit DDOST/WBP1 [K12670]
  SSR1 (103079907): translocon-associated protein subunit alpha [K13249]
  SSR2 (103083226): LOW QUALITY PROTEIN: translocon-associated protein subunit beta [K13250]
  SSR3 (103076455): translocon-associated protein subunit gamma [K13251]
  103083155: translocon-associated protein subunit gamma-like [K13251]
  VCP (103080303): transitional endoplasmic reticulum ATPase [K13525]
  YOD1 (103084397): LOW QUALITY PROTEIN: ubiquitin thioesterase OTU1 [K13719; EC 3.1.2.-]
  TXNDC5 (103081447): thioredoxin domain-containing protein 5 [K13984; EC 5.3.4.1]
  DERL2 (103070712): Derlin-2/3 [K13989]
  DERL3 (103072551): Derlin-2/3 [K13989]
  CKAP4 (103079819): cytoskeleton-associated protein 4 [K13999]
  RRBP1 (103075854): ribosome-binding protein 1 [K14000]
  SIL1 (103069393): nucleotide exchange factor SIL1 [K14001]
  PREB (103069167): prolactin regulatory element-binding protein isoform X1 [K14003]
  103075696: LOW QUALITY PROTEIN: protein SEC13 homolog [K14004]
  SEC31B (103068509): LOW QUALITY PROTEIN: protein transport protein Sec31B [K14005]
  SEC31A (103087236): protein transport protein Sec31A isoform X1 [K14005]
  SEC23B (103072690): protein transport protein Sec23B isoform X1 [K14006]
  SEC23A (103084462): protein transport protein Sec23A isoform X1 [K14006]
  SEC24C (103070792): LOW QUALITY PROTEIN: protein transport protein Sec24C [K14007]
  SEC24B (103074859): protein transport protein Sec24B-like [K14007]
  SEC24A (103076734): LOW QUALITY PROTEIN: protein transport protein Sec24A [K14007]
  SEC24D (103077755): LOW QUALITY PROTEIN: protein transport protein Sec24D [K14007]
  ERLEC1 (103078698): endoplasmic reticulum lectin 1 [K14008]
  BCAP31 (103090401): B-cell receptor-associated protein 31 [K14009]
  TRAM1 (103075376): translocating chain-associated membrane protein 1 [K14010]
  TRAM1L1 (103078873): translocating chain-associated membrane protein 1 [K14010]
  UBXN6 (103070932): UBX domain-containing protein 6 [K14011]
  NSFL1C (103069122): NSFL1 cofactor p47 isoform X1 [K14012]
  NPLOC4 (103085538): nuclear protein localization protein 4 homolog [K14015]
  UFD1 (103079043): ubiquitin fusion degradation protein 1 homolog [K14016]
  PLAA (103071294): phospholipase A-2-activating protein [K14018]
  PPP1R15A (103083071): protein phosphatase 1 regulatory subunit 15A [K14019]
  WFS1 (103070663): wolfamin [K14020]
  BAK1 (103069848): Bcl-2 homologous antagonist/killer [K14021]
  SELENOS (103083135): selenoprotein S [K14025]
  SEL1L (103075813): SEL1 protein [K14026]
  SEL1L2 (103086433): SEL1 protein [K14026]
  HERPUD1 (103077768): homocysteine-responsive endoplasmic reticulum-resident ubiquitin-like domain member 1 protein [K14027]
  MAGT1 (103072436): dolichyl-diphosphooligosaccharide---protein glycosyltransferase subunit MAGT1/TUSC3 [K19478]
  TUSC3 (103085214): dolichyl-diphosphooligosaccharide---protein glycosyltransferase subunit MAGT1/TUSC3 [K19478]
  MAN1B1 (103086557): LOW QUALITY PROTEIN: endoplasmic reticulum mannosyl-oligosaccharide 1,2-alpha-mannosidase [K23741; EC 3.2.1.209]
  UBXN4 (103074035): UBX domain-containing protein 1/4 [K24348]
  UBXN1 (103076299): UBX domain-containing protein 1/4 [K24348]
  UBXN2A (103072029): UBX domain-containing protein 2A [K24349]
  103091178: UBX domain-containing protein 2A [K24349]
  UBXN8 (103087237): UBX domain-containing protein 8 [K24351]
  OSTC (103091368): oligosaccharyltransferase complex subunit OSTC [K26501]
  103069827: transmembrane protein 258 [K26502]
  TMEM258 (103084344): transmembrane protein 258 [K26502]
  KRTCAP2 (103070018): dolichyl-diphosphooligosaccharide--protein glycosyltransferase subunit KCP2 [K28202]
